A KEGG organism pathway
Organism: Polaromonas naphthalenivorans (Prokaryotes > Bacteria > Betaproteobacteria > Polaromonas)
The steps and any description are KEGG's general ones. This genome's genes are matched to them by orthology.

Genes:
- Pnap_3587: heat shock protein Hsp90 [K04079]
- Pnap_1323: heat shock protein Hsp20 [K13993]
- Pnap_1324: heat shock protein Hsp20 [K13993]
- Pnap_2301: heat shock protein Hsp20 [K13993]

Name of this pathway: Protein processing in endoplasmic reticulum - Polaromonas naphthalenivorans
KEGG pathway pna04141
Class: Genetic Information Processing > Folding, sorting and degradation

The endoplasmic reticulum (ER) is a subcellular organelle where proteins are folded with the help of lumenal chaperones. Newly synthesized peptides enter the ER via the sec61 pore and are glycosylated. Correctly folded proteins are packaged into transport vesicles that shuttle them to the Golgi complex. Misfolded proteins are retained within the ER lumen in complex with molecular chaperones. Proteins that are terminally misfolded bind to BiP and are directed toward degradation through the proteasome in a process called ER-associated degradation (ERAD). Accumulation of misfolded proteins in the ER causes ER stress and activates a signaling pathway called the unfolded protein response (UPR). In certain severe situations, however, the protective mechanisms activated by the UPR are not sufficient to restore normal ER function and cells die by apoptosis.
